Organism: Oryza sativa ssp. indica
Source: MapMan bin assignment (PLAZA 5.0)

Genes assigned to this bin (2):
- OsR498G0101701400.01
- OsR498G0511362900.01

MapMan bin: Coenzyme metabolism > iron-sulfur cluster assembly machinery > mitochondrial ISC system > assembly phase > scaffold protein (ISU)
Identifier: 7.11.2.1.2
Parent bin: Coenzyme metabolism > iron-sulfur cluster assembly machinery > mitochondrial ISC system > assembly phase
